Metabolic network seed_Seed272562_1 of Clostridium acetobutylicum (strain ATCC 824 / DSM 792 / JCM 1419 / IAM 19013 / LMG 5710 / NBRC 13948 / NRRL B-527 / VKM B-1787 / 2291 / W): one group of reactions.

- D-alanine-poly(phosphoribitol) ligase (rxn10191): 45 D-alanine + 45 ATP + Prenol-45n teichoic acid => 45 diphosphate + Prenol-45n teichoic acid-alanine substituted + 45 AMP [cytoplasm]
- L-glutamate:tRNA(Glu) ligase (AMP-forming) (rxn06937): ATP + L-glutamate + a tRNAglu => diphosphate + AMP + L-Glutamyl-tRNA-Glu [cytoplasm]. Genes: peg.1155

Group: Ligases: forming carbon-oxygen bonds (EC 6.1)
